Siroheme biosynthesis in Sphingopyxis flava

Class: Porphyrin-containing compound metabolism. Proteins placed by automatic annotation (unreviewed entries).

Sub-pathway: sirohydrochlorin from precorrin-2
Step 1 of 1: precorrin-2 dehydrogenase (EC 1.3.1.76). Genes: SAMN06295937_1010151 (A0A1T5CKK7)
  precorrin-2 + NAD(+) = sirohydrochlorin + NADH + 2 H(+) [RHEA:15613]

Not placed at a step:
Other members. Genes: SAMN06295937_1001111 (A0A1T4ZSA5), SAMN06295937_102837 (A0A1T5F4A0)
